Organism: Allosediminivita pacifica. Proteins placed by automatic annotation (unreviewed entries).

Sub-pathway: phenylpyruvate from prephenate
Step 1 of 1: prephenate dehydratase (EC 4.2.1.51). Genes: C8N44_101311 (A0A2T6BAB1)
  prephenate + H(+) = 3-phenylpyruvate + CO2 + H2O [RHEA:21648]

Pathway: L-phenylalanine biosynthesis (amino-acid biosynthesis) in Allosediminivita pacifica.
